Cell cycle organisation > mitosis and meiosis > metaphase to anaphase transition > Anaphase-Promoting Complex/Cyclosome (APC/C)-dependent ubiquitination > APC/C E3 ubiquitin protein ligase complex > arc lamp subcomplex > component APC3
Brassica rapa, MapMan bin assignment (PLAZA 5.0)

Identifier: 13.3.3.1.1.2.1
Parent bin: Cell cycle organisation > mitosis and meiosis > metaphase to anaphase transition > Anaphase-Promoting Complex/Cyclosome (APC/C)-dependent ubiquitination > APC/C E3 ubiquitin protein ligase complex > arc lamp subcomplex

Genes assigned to this bin (2):
- BraA05t22145Z
- BraA07t27863Z
